Galactose metabolism in Neoasaia chiangmaiensis

Class: Carbohydrate metabolism. Proteins placed by automatic annotation (unreviewed entries).

Member: UDP-glucose--hexose-1-phosphate uridylyltransferase (EC 2.7.7.12). Genes: A0U93_13275 (A0A1U9KSC3)
  alpha-D-galactose 1-phosphate + UDP-alpha-D-glucose = alpha-D-glucose 1-phosphate + UDP-alpha-D-galactose [RHEA:13989]
Member: UDP-glucose 4-epimerase (EC 5.1.3.2). Genes: A0U93_13280 (A0A1U9KSM6)
  UDP-alpha-D-glucose = UDP-alpha-D-galactose [RHEA:22168]
